Peptidoglycan biosynthesis - Geobacter anodireducens
KEGG pathway gao00550
Organism: Geobacter anodireducens (Prokaryotes > Bacteria > Thermodesulfobacteriota > Geobacter)
Projected from a reference pathway through KEGG orthologs, so not all of it need apply to this organism.
Only part of this genome's gene assignments is listed here.
Class: Metabolism > Glycan biosynthesis and metabolism

Peptidoglycan is a macromolecule made of long aminosugar strands cross-linked by short peptides. It forms the cell wall in bacteria surrounding the cytoplasmic membrane. The glycan strands are typically comprised of repeating N-acetylglucosamine (GlcNAc) and N-acetylmuramic acid (MurNAc) disaccharides. Each MurNAc is linked to a peptide of three to five amino acid residues. Disaccharide subunits are first assembled on the cytoplasmic side of the bacterial membrane on a polyisoprenoid anchor (lipid I and II). Polymerization of disaccharide subunits by transglycosylases and cross-linking of glycan strands by transpeptidases occur on the other side of the membrane. Bacterial cell wall biosynthesis inhibitors form a major class of antibiotics.

## Reactions
* UDP-N-acetyl-alpha-D-glucosamine => UDP-N-acetyl-3-(1-carboxyvinyl)-D-glucosamine. Phosphoenolpyruvate + UDP-N-acetyl-alpha-D-glucosamine <=> UDP-N-acetyl-3-(1-carboxyvinyl)-D-glucosamine + Orthophosphate (R00660, EC 2.5.1.7). Catalysed by UDP-N-acetylglucosamine 1-carboxyvinyltransferase: A2G06_14595.
* UDP-N-acetyl-3-(1-carboxyvinyl)-D-glucosamine => UDP-N-acetylmuramate. UDP-N-acetylmuramate + NAD+ <=> UDP-N-acetyl-3-(1-carboxyvinyl)-D-glucosamine + NADH + H+ (R03191, EC 1.3.1.98). Catalysed by UDP-N-acetylmuramate dehydrogenase: A2G06_14425.
* UDP-N-acetylmuramoyl-L-alanine => UDP-N-acetylmuramoyl-L-alanyl-D-glutamate. ATP + UDP-N-acetylmuramoyl-L-alanine + D-Glutamate <=> ADP + Orthophosphate + UDP-N-acetylmuramoyl-L-alanyl-D-glutamate (R02783, EC 6.3.2.9). Catalysed by UDP-N-acetylmuramoylalanine--D-glutamate ligase: A2G06_14445.
* UDPMurNAc(oyl-L-Ala-D-gamma-Glu-L-Lys-D-Ala-D-Ala) + di-trans,poly-cis-Undecaprenyl phosphate => MurAc(oyl-L-Ala-D-gamma-Glu-L-Lys-D-Ala-D-Ala)-diphospho-undecaprenol. UDPMurNAc(oyl-L-Ala-D-gamma-Glu-L-Lys-D-Ala-D-Ala) + di-trans,poly-cis-Undecaprenyl phosphate <=> UMP + MurAc(oyl-L-Ala-D-gamma-Glu-L-Lys-D-Ala-D-Ala)-diphospho-undecaprenol (R05629, EC 2.7.8.13). Catalysed by phospho-N-acetylmuramoyl-pentapeptide-transferase: mraY (A2G06_14450).
* MurAc(oyl-L-Ala-D-gamma-Glu-L-Lys-D-Ala-D-Ala)-diphospho-undecaprenol => Undecaprenyl-diphospho-N-acetylmuramoyl-(N-acetylglucosamine)-L-alanyl-gamma-D-glutamyl-L-lysyl-D-alanyl-D-alanine. MurAc(oyl-L-Ala-D-gamma-Glu-L-Lys-D-Ala-D-Ala)-diphospho-undecaprenol + UDP-N-acetyl-alpha-D-glucosamine <=> Undecaprenyl-diphospho-N-acetylmuramoyl-(N-acetylglucosamine)-L-alanyl-gamma-D-glutamyl-L-lysyl-D-alanyl-D-alanine + UDP (R05662, EC 2.4.1.227). Catalysed by UDP-N-acetylglucosamine--N-acetylmuramyl-(pentapeptide) pyrophosphoryl-undecaprenol N-acetylglucosamine transferase: A2G06_14435.
* UDP-N-acetylmuramoyl-L-alanyl-D-glutamate => UDP-N-acetylmuramoyl-L-alanyl-gamma-D-glutamyl-meso-2,6-diaminopimelate. ATP + UDP-N-acetylmuramoyl-L-alanyl-D-glutamate + meso-2,6-Diaminoheptanedioate <=> ADP + Orthophosphate + UDP-N-acetylmuramoyl-L-alanyl-gamma-D-glutamyl-meso-2,6-diaminopimelate (R02788, EC 6.3.2.13). Catalysed by UDP-N-acetylmuramoyl-L-alanyl-D-glutamate--2,6-diaminopimelate ligase: A2G06_14460.
* UDP-N-acetylmuramoyl-L-alanyl-D-glutamyl-6-carboxy-L-lysyl-D-alanyl-D-alanine + di-trans,poly-cis-Undecaprenyl phosphate => Undecaprenyl-diphospho-N-acetylmuramoyl-L-alanyl-D-glutamyl-meso-2,6-diaminopimeloyl-D-alanyl-D-alanine. UDP-N-acetylmuramoyl-L-alanyl-D-glutamyl-6-carboxy-L-lysyl-D-alanyl-D-alanine + di-trans,poly-cis-Undecaprenyl phosphate <=> UMP + Undecaprenyl-diphospho-N-acetylmuramoyl-L-alanyl-D-glutamyl-meso-2,6-diaminopimeloyl-D-alanyl-D-alanine (R05630, EC 2.7.8.13). Catalysed by phospho-N-acetylmuramoyl-pentapeptide-transferase: mraY.
* Undecaprenyl-diphospho-N-acetylmuramoyl-L-alanyl-D-glutamyl-meso-2,6-diaminopimeloyl-D-alanyl-D-alanine => Undecaprenyl-diphospho-N-acetylmuramoyl-(N-acetylglucosamine)-L-alanyl-D-glutamyl-meso-2,6-diaminopimeloyl-D-alanyl-D-alanine. Undecaprenyl-diphospho-N-acetylmuramoyl-L-alanyl-D-glutamyl-meso-2,6-diaminopimeloyl-D-alanyl-D-alanine + UDP-N-acetyl-alpha-D-glucosamine <=> Undecaprenyl-diphospho-N-acetylmuramoyl-(N-acetylglucosamine)-L-alanyl-D-glutamyl-meso-2,6-diaminopimeloyl-D-alanyl-D-alanine + UDP (R05032, EC 2.4.1.227). Catalysed by UDP-N-acetylglucosamine--N-acetylmuramyl-(pentapeptide) pyrophosphoryl-undecaprenol N-acetylglucosamine transferase: A2G06_14435.
* UDP-N-acetyl-3-(1-carboxyvinyl)-D-glucosamine => UDP-N-acetylmuramate. UDP-N-acetylmuramate + NADP+ <=> UDP-N-acetyl-3-(1-carboxyvinyl)-D-glucosamine + NADPH + H+ (R03192, EC 1.3.1.98). Catalysed by UDP-N-acetylmuramate dehydrogenase: A2G06_14425.
* di-trans,poly-cis-Undecaprenyl diphosphate => di-trans,poly-cis-Undecaprenyl phosphate. di-trans,poly-cis-Undecaprenyl diphosphate + H2O <=> di-trans,poly-cis-Undecaprenyl phosphate + Orthophosphate (R05627, EC 3.6.1.27). Catalysed by undecaprenyl-diphosphatase: A2G06_01725.

## Other genes on the map
* A2G06_14465: penicillin-binding protein [K03587; EC 3.4.16.4]
* A2G06_14440: stage V sporulation protein E [K03588; EC 2.4.99.28]
* A2G06_15855: transglycosylase [K03814; EC 2.4.99.28]
* A2G06_06485: penicillin-binding protein 2 [K05515; EC 3.4.16.4]
* A2G06_06490: rod shape-determining protein RodA [K05837; EC 2.4.99.28]
